MapMan bin: Protein biosynthesis > organelle machinery > plastidial ribosome > small ribosomal subunit proteome > component psRPS15
Species: Lolium perenne
Database: MapMan bin assignment (PLAZA 5.0)
Identifier: 17.7.2.2.15
Parent bin: Protein biosynthesis > organelle machinery > plastidial ribosome > small ribosomal subunit proteome

Genes assigned to this bin (10):
V3.Lp_scaffold_4807G4, V3.Lp_scaffold_891G18, V3.Lp_chr7_0.1G1208, V3.Lp_scaffold_4559G6, V3.Lp_chr7_0.1G1246, V3.Lp_scaffold_4559G22, V3.Lp_scaffold_4807G18, V3.Lp_scaffold_1713G2, V3.Lp_scaffold_5331G10, V3.Lp_chr7_0.1G8384
